IMP biosynthesis via de novo pathway in Prosthecochloris vibrioformis

Class: Purine metabolism. Proteins placed by automatic annotation (unreviewed entries).

Sub-pathway: IMP from 5-formamido-1-(5-phospho-D-ribosyl)imidazole-4-carboxamide
Step 1 of 1: IMP cyclohydrolase (EC 3.5.4.10); phosphoribosylaminoimidazolecarboxamide formyltransferase (EC 2.1.2.3). Genes: purH (FGF68_02380, A0A5C4S3H4)
  IMP + H2O = 5-formamido-1-(5-phospho-D-ribosyl)imidazole-4-carboxamide [RHEA:18445]
  (6R)-10-formyltetrahydrofolate + 5-amino-1-(5-phospho-beta-D-ribosyl)imidazole-4-carboxamide = 5-formamido-1-(5-phospho-D-ribosyl)imidazole-4-carboxamide + (6S)-5,6,7,8-tetrahydrofolate [RHEA:22192]

Sub-pathway: N(1)-(5-phospho-D-ribosyl)glycinamide from 5-phospho-alpha-D-ribose 1-diphosphate
Step 1 of 2: amidophosphoribosyltransferase (EC 2.4.2.14). Genes: purF (FGF68_06560, A0A5C4S0L6)
  5-phospho-beta-D-ribosylamine + L-glutamate + diphosphate = 5-phospho-alpha-D-ribose 1-diphosphate + L-glutamine + H2O [RHEA:14905]
Step 2 of 2: phosphoribosylamine--glycine ligase (EC 6.3.4.13). Genes: purD (FGF68_06595, A0A5C4S0G7)
  5-phospho-beta-D-ribosylamine + glycine + ATP = N(1)-(5-phospho-beta-D-ribosyl)glycinamide + ADP + phosphate + H(+) [RHEA:17453]

Sub-pathway: N(2)-formyl-N(1)-(5-phospho-D-ribosyl)glycinamide from N(1)-(5-phospho-D-ribosyl)glycinamide (10-formyl THF route)
Step 1 of 1: phosphoribosylglycinamide formyltransferase 1 (EC 2.1.2.2). Genes: purN (FGF68_02375, A0A5C4S3Z5)
  N(1)-(5-phospho-beta-D-ribosyl)glycinamide + (6R)-10-formyltetrahydrofolate = N(2)-formyl-N(1)-(5-phospho-beta-D-ribosyl)glycinamide + (6S)-5,6,7,8-tetrahydrofolate + H(+) [RHEA:15053]

Sub-pathway: 5-amino-1-(5-phospho-D-ribosyl)imidazole from N(2)-formyl-N(1)-(5-phospho-D-ribosyl)glycinamide
Step 1 of 2: phosphoribosylformylglycinamidine synthase (EC 6.3.5.3). Genes: purS (FGF68_03840, A0A5C4S2J7), purL (FGF68_05795, A0A5C4S2V4)
  N(2)-formyl-N(1)-(5-phospho-beta-D-ribosyl)glycinamide + L-glutamine + ATP + H2O = 2-formamido-N(1)-(5-O-phospho-beta-D-ribosyl)acetamidine + L-glutamate + ADP + phosphate + H(+) [RHEA:17129]
Step 1 of 2: phosphoribosylformylglycinamidine synthase (EC 6.3.5.3); glutaminase (EC 3.5.1.2). Genes: purQ (FGF68_03845, A0A5C4S2F0)
  N(2)-formyl-N(1)-(5-phospho-beta-D-ribosyl)glycinamide + L-glutamine + ATP + H2O = 2-formamido-N(1)-(5-O-phospho-beta-D-ribosyl)acetamidine + L-glutamate + ADP + phosphate + H(+) [RHEA:17129]
  L-glutamine + H2O = L-glutamate + NH4(+) [RHEA:15889]
Step 2 of 2: phosphoribosylformylglycinamidine cyclo-ligase (EC 6.3.3.1). Genes: purM (FGF68_00635, A0A5C4S3L8)
  2-formamido-N(1)-(5-O-phospho-beta-D-ribosyl)acetamidine + ATP = 5-amino-1-(5-phospho-beta-D-ribosyl)imidazole + ADP + phosphate + H(+) [RHEA:23032]

Sub-pathway: 5-amino-1-(5-phospho-D-ribosyl)imidazole-4-carboxylate from 5-amino-1-(5-phospho-D-ribosyl)imidazole (N5-CAIR route)
Step 2 of 2: 5-(carboxyamino)imidazole ribonucleotide mutase (EC 5.4.99.18). Genes: purE (FGF68_02770, A0A5C4S3R5)
  5-carboxyamino-1-(5-phospho-D-ribosyl)imidazole + H(+) = 5-amino-1-(5-phospho-D-ribosyl)imidazole-4-carboxylate [RHEA:13193]

Sub-pathway: 5-amino-1-(5-phospho-D-ribosyl)imidazole-4-carboxamide from 5-amino-1-(5-phospho-D-ribosyl)imidazole-4-carboxylate
Step 1 of 2: phosphoribosylaminoimidazolesuccinocarboxamide synthase (EC 6.3.2.6). Genes: purC (FGF68_04180, A0A5C4S1T0)
  5-amino-1-(5-phospho-D-ribosyl)imidazole-4-carboxylate + L-aspartate + ATP = (2S)-2-[5-amino-1-(5-phospho-beta-D-ribosyl)imidazole-4-carboxamido]succinate + ADP + phosphate + 2 H(+) [RHEA:22628]
Step 2 of 2: adenylosuccinate lyase (EC 4.3.2.2). Genes: FGF68_04725 (A0A5C4S045)
  N(6)-(1,2-dicarboxyethyl)-AMP = fumarate + AMP [RHEA:16853]
  (2S)-2-[5-amino-1-(5-phospho-beta-D-ribosyl)imidazole-4-carboxamido]succinate = 5-amino-1-(5-phospho-beta-D-ribosyl)imidazole-4-carboxamide + fumarate [RHEA:23920]

Sub-pathway: formate from 10-formyl-5,6,7,8-tetrahydrofolate
Step 1 of 1: formyltetrahydrofolate deformylase (EC 3.5.1.10). Genes: purU (FGF68_02430, A0A5C4S3I1)
  (6R)-10-formyltetrahydrofolate + H2O = (6S)-5,6,7,8-tetrahydrofolate + formate + H(+) [RHEA:19833]
